Organism: Maribacter arcticus. Proteins placed by automatic annotation (unreviewed entries).

Sub-pathway: (R)-pantoate from 3-methyl-2-oxobutanoate
Step 1 of 2: 3-methyl-2-oxobutanoate hydroxymethyltransferase (EC 2.1.2.11). Genes: panB (SAMN05660866_03134, A0A1T5DVD3)
  (6R)-5,10-methylene-5,6,7,8-tetrahydrofolate + 3-methyl-2-oxobutanoate + H2O = 2-dehydropantoate + (6S)-5,6,7,8-tetrahydrofolate [RHEA:11824]

Sub-pathway: beta-alanine from L-aspartate
Step 1 of 1: aspartate 1-decarboxylase (EC 4.1.1.11). Genes: panD (SAMN05660866_00771, A0A1T5AAV2)
  L-aspartate + H(+) = beta-alanine + CO2 [RHEA:19497]

Sub-pathway: (R)-pantothenate from (R)-pantoate and beta-alanine
Step 1 of 1: pantoate--beta-alanine ligase (AMP-forming) (EC 6.3.2.1). Genes: panC (SAMN05660866_00770, A0A1T5AAM8)
  (R)-pantoate + beta-alanine + ATP = (R)-pantothenate + AMP + diphosphate + H(+) [RHEA:10912]

Pathway: (R)-pantothenate biosynthesis (cofactor biosynthesis) in Maribacter arcticus.
